Limonene and pinene degradation - Methylocella silvestris
KEGG pathway msl00903
Organism: Methylocella silvestris (Prokaryotes > Bacteria > Alphaproteobacteria > Methylocella)
Derived from the reference map by orthology, which does not show that the pathway is active here.
Class: Metabolism > Metabolism of terpenoids and polyketides

## Reactions
* (3S,6R)-6-Isopropenyl-3-methyl-2-oxo-oxepanone => (5R)-6-Hydroxy-5-isopropenyl-2-methylhexanoate. (3S,6R)-6-Isopropenyl-3-methyl-2-oxo-oxepanone + H2O <=> (5R)-6-Hydroxy-5-isopropenyl-2-methylhexanoate (R06391, EC 3.1.1.83). Catalysed by epsilon-lactone hydrolase: Msil_0649, Msil_0233.
* (4R,7R)-4-Isopropenyl-7-methyl-2-oxo-oxepanone => (3R)-6-Hydroxy-3-isopropenyl-heptanoate. (4R,7R)-4-Isopropenyl-7-methyl-2-oxo-oxepanone + H2O <=> (3R)-6-Hydroxy-3-isopropenyl-heptanoate (R06390, EC 3.1.1.83). Catalysed by epsilon-lactone hydrolase: Msil_0649, Msil_0233.
* (3S,6S)-6-Isopropenyl-3-methyl-2-oxo-oxepanone => (5S)-6-Hydroxy-5-isopropenyl-2-methylhexanoate. (3S,6S)-6-Isopropenyl-3-methyl-2-oxo-oxepanone + H2O <=> (5S)-6-Hydroxy-5-isopropenyl-2-methylhexanoate (R06393, EC 3.1.1.83). Catalysed by epsilon-lactone hydrolase: Msil_0649, Msil_0233.
* (4S,7R)-4-Isopropenyl-7-methyl-2-oxo-oxepanone => (3S)-6-Hydroxy-3-isopropenyl-heptanoate. (4S,7R)-4-Isopropenyl-7-methyl-2-oxo-oxepanone + H2O <=> (3S)-6-Hydroxy-3-isopropenyl-heptanoate (R06392, EC 3.1.1.83). Catalysed by epsilon-lactone hydrolase: Msil_0649, Msil_0233.
